Organism: Coleophoma cylindrospora. Proteins placed by automatic annotation (unreviewed entries).

Sub-pathway: S-methyl-5-thio-alpha-D-ribose 1-phosphate from S-methyl-5'-thioadenosine (phosphorylase route)
Step 1 of 1: S-methyl-5'-thioadenosine phosphorylase (EC 2.4.2.28). Genes: BP6252_06364 (A0A3D8RMA7)
  S-methyl-5'-thioadenosine + phosphate = 5-(methylsulfanyl)-alpha-D-ribose 1-phosphate + adenine [RHEA:11852]

Sub-pathway: L-methionine from S-methyl-5-thio-alpha-D-ribose 1-phosphate
Step 1 of 6: S-methyl-5-thioribose-1-phosphate isomerase (EC 5.3.1.23). Genes: MRI1 (BP6252_05313, A0A3D8RTH4)
  5-(methylsulfanyl)-alpha-D-ribose 1-phosphate = 5-(methylsulfanyl)-D-ribulose 1-phosphate [RHEA:19989]
Step 2 of 6: methylthioribulose 1-phosphate dehydratase (EC 4.2.1.109). Genes: MDE1 (BP6252_05149, A0A3D8RT14)
  5-(methylsulfanyl)-D-ribulose 1-phosphate = 5-methylsulfanyl-2,3-dioxopentyl phosphate + H2O [RHEA:15549]
Step 5 of 6: acireductone dioxygenase (Fe(2+)-requiring) (EC 1.13.11.54); acireductone dioxygenase (Ni(2+)-requiring) (EC 1.13.11.53). Genes: ADI1 (BP6252_01444, A0A3D8SSZ0)
  1,2-dihydroxy-5-(methylsulfanyl)pent-1-en-3-one + O2 = 4-methylsulfanyl-2-oxobutanoate + formate + 2 H(+) [RHEA:24504]
  1,2-dihydroxy-5-(methylsulfanyl)pent-1-en-3-one + O2 = 3-(methylsulfanyl)propanoate + CO + formate + 2 H(+) [RHEA:14161]

Pathway: L-methionine biosynthesis via salvage pathway (amino-acid biosynthesis) in Coleophoma cylindrospora.
